Lactobacillus sp. N54.MGS-719 (Tjmoutinho/Lactobacillus), a genome-scale metabolic model of Lactobacillus sp.: subsystems with one or two reactions
The model file names no subsystems; reactions are grouped by the subsystem or pathway that their identifiers have in BiGG, VMH, KEGG or MetaCyc, so a group may be only a fragment of its pathway.

Limonene and pinene degradation
1. trans-2-Methyl-5-isopropylhexa-2,5-dienal dehydrogenase (rxn04271_c), EC 1.2.1.-
   H2O + NAD + trans-2-Methyl-5-isopropylhexa-2,5-dienal <=> NADH + 2 H+ + trans-2-Methyl-5-isopropylhexa-2,5-dienoic acid  (cytosol)
   Genes: 1637512_._3_._peg_._1183
2. cis-2-Methyl-5-isopropylhexa-2,5-dienal dehydrogenase (rxn04270_c), EC 1.2.1.-
   H2O + NAD + cis-2-Methyl-5-isopropylhexa-2,5-dienal <=> NADH + 2 H+ + cis-2-Methyl-5-isopropylhexa-2,5-dienoic acid  (cytosol)
   Genes: 1637512_._3_._peg_._1183

S-adenosyl-L-methionine cycle I
1. S-ribosylhomocysteine lyase (rxn05958_c), EC 4.4.1.21
   S-Ribosylhomocysteine => Homocysteine + 4-5-dihydroxy-2-3-pentanedione  (cytosol)
   Genes: 1637512_._3_._peg_._542

Methane metabolism
1. ATP:D-fructose-6-phosphate 1-phosphotransferase (rxn00545_c), EC 2.7.1.11
   ATP + D-fructose-6-phosphate <=> ADP + H+ + D-fructose-1,6-bisphosphate  (cytosol)
   Genes: 1637512_._3_._peg_._621 or (1637512_._3_._peg_._1725 or 1637512_._3_._peg_._1726)
2. D-fructose-1,6-bisphosphate D-glyceraldehyde-3-phosphate-lyase (glycerone-phosphate-forming) (rxn00786_c), EC 4.1.2.13
   D-fructose-1,6-bisphosphate <=> Glycerone-phosphate + Glyceraldehyde3-phosphate  (cytosol)
   Genes: 1637512_._3_._peg_._151

(aminomethyl)phosphonate degradation
1. diphosphate phosphohydrolase (rxn00001_c), EC 3.6.1.1
   H2O + PPi => 2 Phosphate + H+  (cytosol)
   Genes: 1637512_._3_._peg_._1489

beta-Alanine metabolism
1. N-Acetyl-beta-alanine amidohydrolase (rxn00658_c), EC 3.5.1.21
   H2O + N-Acetyl-beta-alanine <=> Acetate + beta-Alanine  (cytosol)
   Genes: 1637512_._3_._peg_._1896

Phosphonate and phosphinate metabolism
1. CTP:ethanolamine-phosphate cytidylyltransferase (rxn02961_c), EC 2.7.7.14
   CTP + Ciliatine <=> PPi + H+ + CMPciliatine  (cytosol)
   Genes: 1637512_._3_._peg_._880

Taurine and hypotaurine metabolism
1. ATP:acetate phosphotransferase (rxn00225_c), EC 2.7.2.1, 2.7.2.15
   ATP + Acetate <=> ADP + Acetylphosphate  (cytosol)
   Genes: 1637512_._3_._peg_._1339 or 1637512_._3_._peg_._1363 or 1637512_._3_._peg_._68
2. acetyl-CoA:phosphate acetyltransferase (rxn00173_c), EC 2.3.1.8
   Phosphate + Acetyl-CoA <=> CoA + Acetylphosphate  (cytosol)
   Genes: 1637512_._3_._peg_._104

pyruvate fermentation to opines
1. N-(D-1-carboxyethyl)-beta-alanine:NAD+ oxidoreductase (beta-alanine-forming) (rxn00655_c), EC 1.5.1.26
   H2O + NAD + beta-Alanopine <=> NADH + Pyruvate + H+ + beta-Alanine  (cytosol)
   Genes: 1637512_._3_._peg_._561

Phenylalanine metabolism
1. acetaldehyde:NAD+ oxidoreductase (CoA-acetylating) (rxn00171_c), EC 1.2.1.10
   NAD + CoA + Acetaldehyde <=> NADH + Acetyl-CoA + H+  (cytosol)
   Genes: 1637512_._3_._peg_._1693 or 1637512_._3_._peg_._1706
2. L-phenylalanine carboxy-lyase (phenylethylamine-forming) (rxn00497_c), EC 4.1.1.28, 4.1.1.53
   L-Phenylalanine + H+ => CO2 + Phenethylamine  (cytosol)
   Genes: 1637512_._3_._peg_._920

Fatty Acid Degradation
1. Acetyl-CoA:acetyl-CoA C-acetyltransferase (rxn00178_c), EC 2.3.1.9
   2 Acetyl-CoA <=> CoA + Acetoacetyl-CoA  (cytosol)
   Genes: 1637512_._3_._peg_._1413 or 1637512_._3_._peg_._1413
2. primary_alcohol:NAD+ oxidoreductase (rxn05871_c), EC 1.1.1.1, 1.1.1.71
   NAD + 1-Alcohol <=> NADH + H+ + RCHO  (cytosol)
   Genes: 1637512_._3_._peg_._1686 or 1637512_._3_._peg_._1693 or 1637512_._3_._peg_._1706

L-proline biosynthesis II (from arginine)
1. L-Citrulline N5-carbamoyldihydrolase (rxn00465_c), EC 3.5.1.20
   H2O + 2 H+ + Citrulline <=> CO2 + NH3 + Ornithine  (cytosol)
   Genes: 1637512_._3_._peg_._558 or 1637512_._3_._peg_._913

poly(ribitol phosphate) wall teichoic acid biosynthesis I (B. subtilis)
1. UDP-N-acetyl-D-mannosamine:N-acetyl-beta-D-glucosaminyldiphosphoundecaprenol beta-1,4-N-acetylmannosaminyltransferase (rxn03852_c), EC 2.4.1.187
   UDP-N-acetyl-D-mannosamine + Undecaprenyl diphospho N-acetyl-glucosamine <=> UDP + N-Acetyl-beta-D-mannosaminyl-1,4-N-acetyl-D- glucosaminyldiphosphoundecaprenol  (cytosol)
   Genes: 1637512_._3_._peg_._253

Steroid biosynthesis
1. rxn07312 (rxn07312_c), EC 2.1.1.41
   S-Adenosyl-L-methionine + Cycloartenol <=> S-Adenosyl-homocysteine + H+ + 24-Methylenecycloartanol  (cytosol)
   Genes: 1637512_._3_._peg_._560
2. S-Adenosyl-L-methionine:zymosterol C-methyltransferase (rxn03063_c), EC 2.1.1.41
   S-Adenosyl-L-methionine + Zymosterol <=> S-Adenosyl-homocysteine + H+ + Fecosterol  (cytosol)
   Genes: 1637512_._3_._peg_._560

fructan biosynthesis
1. sucrose:sucrose 1'-beta-D-fructosyltransferase (rxn00012_c), EC 2.4.1.99
   2 Sucrose <=> D-Glucose + 1F-beta-D-Fructosylsucrose  (cytosol)
   Genes: 1637512_._3_._peg_._158 or 1637512_._3_._peg_._255

glycerol degradation I
1. glycerol transport in/out via diffusion reversible (rxn05581_c)
   Glycerol [cytosol] <=> Glycerol [extracellular]
   Genes: 1637512_._3_._peg_._143

citrate lyase activation
1. ATP:3'-dephospho-CoA 5-triphosphoribosyltransferase (rxn09320_c), EC 2.4.2.52, 2.7.8.25
   ATP + Dephospho-CoA <=> Adenine + 2'-(5''-triphosphoribosyl)-3'-dephospho-CoA  (cytosol)
   Genes: 1637512_._3_._peg_._51

Clavulanic acid biosynthesis
1. rxn03762 (rxn03762_c), EC 2.5.1.66
   L-Arginine + Glyceraldehyde3-phosphate <=> Phosphate + H+ + L-N2-(2-Carboxyethyl)arginine  (cytosol)
   Genes: 1637512_._3_._peg_._1822

Carbon fixation in photosynthetic organisms
1. Sedoheptulose 1,7-bisphosphate D-glyceraldehyde-3-phosphate-lyase (rxn01334_c), EC 4.1.2.-, 4.1.2.13
   Sedoheptulose 1,7-bisphosphate <=> Glycerone-phosphate + D-Erythrose4-phosphate  (cytosol)
   Genes: 1637512_._3_._peg_._151
2. D-fructose-6-phosphate D-erythrose-4-phosphate-lyase (adding phosphate; acetyl-phosphate-forming) (rxn00548_c), EC 4.1.2.22
   Phosphate + D-fructose-6-phosphate => H2O + Acetylphosphate + D-Erythrose4-phosphate  (cytosol)
   Genes: 1637512_._3_._peg_._1391

Synthesis and degradation of ketone bodies
1. acetyl-CoA:acetoacetyl-CoA C-acetyltransferase (thioester-hydrolysing, carboxymethyl-forming) (rxn01454_c), EC 2.3.3.10, 4.1.3.5
   H2O + Acetyl-CoA + Acetoacetyl-CoA => CoA + H+ + HMG-CoA  (cytosol)
   Genes: 1637512_._3_._peg_._1415

Ether lipid metabolism
1. rxn07261 (rxn07261_c), EC 2.7.8.1
   CMP + 2 H+ + Plasmenylethanolamine <=> CDPethanolamine + 1-Alkenyl-2-acylglycerol  (cytosol)
   Genes: 1637512_._3_._peg_._1175 or 1637512_._3_._peg_._9
2. CDPethanolamine:1-alkyl-2-acylglycerol ethanolaminephosphotransferase (rxn07100_c), EC 2.7.8.1
   CDPethanolamine + 1-Alkyl-2-acylglycerol <=> CMP + 2 H+ + 1-Alkyl-2-acylglycerophosphoethanolamine  (cytosol)
   Genes: 1637512_._3_._peg_._1175 or 1637512_._3_._peg_._9

succinoglycan biosynthesis
1. UDP galactose:undecaprenyl-phosphate galactose phosphotransferase (rxn01119_c), EC 2.7.8.6
   UDP-galactose + Undecaprenylphosphate <=> UMP + alpha-D-Galactosyl-diphosphoundecaprenol  (cytosol)
   Genes: 1637512_._3_._peg_._1547 or 1637512_._3_._peg_._1862 or 1637512_._3_._peg_._749

Polycyclic aromatic hydrocarbon degradation
1. rxn03921 (rxn03921_c), EC 1.2.1.-
   H2O + NAD + 1-Hydroxy-2-naphthaldehyde <=> NADH + 2 H+ + 1-Hydroxy-2-naphthoate  (cytosol)
   Genes: 1637512_._3_._peg_._1183
2. 2-formylbenzoate:NAD+ oxidoreductase (rxn03915_c), EC 1.2.1.78
   H2O + NAD + o-Formylbenzoic acid <=> NADH + 2 H+ + Phthalate  (cytosol)
   Genes: 1637512_._3_._peg_._1183

Lysine degradation
1. 6-Amino-2-oxohexanoate cyclation (rxn02916_c)
   2-Oxo-6-aminocaproate => H2O + H+ + delta1-Piperideine-2-carboxylate  (cytosol)

Flavone and flavonol biosynthesis
1. S-Adenosyl-L-methionine:5,7,4'-trihydroxyflavone 4'-O-methyltransferase (rxn02548_c), EC 2.1.1.75
   S-Adenosyl-L-methionine + Apigenin <=> S-Adenosyl-homocysteine + H+ + Acacetin  (cytosol)
   Genes: 1637512_._3_._peg_._1573

Butanoate metabolism
1. (R)-Acetoin racemase (rxn02115_c), EC 5.1.2.4
   ACTN <=> (S)-Acetoin  (cytosol)
   Genes: 1637512_._3_._peg_._980

Streptomycin biosynthesis
1. ATP:streptomycin 6-phosphotransferase (rxn01593_c), EC 2.7.1.72
   ATP + Streptomycin <=> ADP + Streptomycin 6-phosphate  (cytosol)
   Genes: 1637512_._3_._peg_._1725 or 1637512_._3_._peg_._1726
2. dTDP-6-deoxy-L-mannose:NADP+ 4-oxidoreductase (rxn02003_c), EC 1.1.1.133
   NADP + dTDP-rhamnose <=> NADPH + H+ + dTDP-4-oxo-L-rhamnose  (cytosol)
   Genes: (1637512_._3_._peg_._1019 or 1637512_._3_._peg_._169) or (1637512_._3_._peg_._1019 or 1637512_._3_._peg_._169)

rubber biosynthesis
1. Farnesyl diphosphate:Isopentenyl diphosphate farnesyl cistransferase (rxn03843_c), EC 2.5.1.-
   Isopentenyldiphosphate + Farnesyldiphosphate => PPi + H+ + trans,trans,cis-Geranylgeranyl diphosphate  (cytosol)
   Genes: 1637512_._3_._peg_._1580

Nitrogen metabolism
1. nitrite:NADP+ oxidoreductase (rxn00572_c), EC 1.7.1.2, 1.7.1.3
   H2O + NADP + Nitrite <=> NADPH + H+ + Nitrate  (cytosol)
   Genes: 1637512_._3_._peg_._478

sophoraflavanone G biosynthesis
1. dimethylallyl-diphosphate:leachianone-G 2''-dimethylallyltransferase (rxn14090_c), EC 2.5.1.71
   DMAPP + Leachianone G <=> PPi + H+ + Sophoraflavanone G  (cytosol)
   Genes: 1637512_._3_._peg_._1074

glycerol degradation V
1. Phosphoenolpyruvate:glycerone phosphotransferase (rxn00745_c), EC 2.7.1.121
   Phosphoenolpyruvate + Glycerone <=> Pyruvate + Glycerone-phosphate  (cytosol)
   Genes: 1637512_._3_._peg_._1329 or 1637512_._3_._peg_._1330

heterolactic fermentation
1. rxn11040 (rxn11040_c), EC 1.1.1.343, 1.1.1.44
   NAD + 6-Phospho-D-gluconate <=> NADH + CO2 + D-Ribulose5-phosphate  (cytosol)
   Genes: 1637512_._3_._peg_._1745

ATP biosynthesis
1. F(1)-ATPase (rxn10042_c), EC 3.6.3.14, 7.1.2.2
   ADP [cytosol] + Phosphate [cytosol] + 4 H+ [extracellular] <=> H2O [cytosol] + ATP [cytosol] + 3 H+ [cytosol]
   Genes: 1637512_._3_._peg_._43 and 1637512_._3_._peg_._44 and 1637512_._3_._peg_._45 and 1637512_._3_._peg_._46 and 1637512_._3_._peg_._47

D-Alanine metabolism
1. alanine racemase (rxn00283_c), EC 5.1.1.1
   L-Alanine <=> D-Alanine  (cytosol)
   Genes: 1637512_._3_._peg_._839 or 1637512_._3_._peg_._684
2. D-AlanineD-Alanine ligase (ADP-forming) (rxn00851_c), EC 6.3.2.4
   ATP + 2 D-Alanine => ADP + Phosphate + H+ + Ala-Ala  (cytosol)

Citrate cycle (TCA cycle)
1. (S)-malate hydro-lyase (fumarate-forming) (rxn00799_c), EC 4.2.1.2
   L-Malate <=> H2O + Fumarate  (cytosol)
   Genes: 1637512_._3_._peg_._567

Lipopolysaccharide biosynthesis
1. CTP:3-deoxy-D-manno-octulosonate cytidylyltransferase (rxn02405_c), EC 2.7.7.38
   CTP + KDO => PPi + H+ + CMP-KDO  (cytosol)
   Genes: 1637512_._3_._peg_._1581

superpathway of methylglyoxal degradation
1. D-lactate dehydrogenase (rxn08783_c), EC 1.1.-.-, 1.1.2.4, 1.1.5.-
   D-Lactate + Ubiquinone-8 => Pyruvate + Ubiquinol-8  (cytosol)
   Genes: 1637512_._3_._peg_._738

aerobic respiration I (cytochrome c)
1. dihydronicotinamide adenine dinucleotide-coenzyme Q reductase (rxn08975_c), EC 1.6.5.2, 1.6.5.3, 1.6.5.9
   NADH + H+ + Ubiquinone-8 => NAD + Ubiquinol-8  (cytosol)
   Genes: 1637512_._3_._peg_._1114 or 1637512_._3_._peg_._1383 or 1637512_._3_._peg_._1768

dibenzothiophene desulfurization
1. 2'-hydroxybiphenyl-2-sulfinate sulfohydrolase (rxn05060_c), EC 3.13.1.3
   H2O + 2'-Hydroxybiphenyl-2-sulfinate <=> Sulfite + 2-Biphenylol  (cytosol)
   Genes: 1637512_._3_._peg_._1362

lactose degradation II
1. 3-Ketolactose galactohydrolase (rxn03273_c), EC 3.2.1.23
   H2O + 3-Ketolactose <=> beta-D-Glucose + 3-Keto-beta-D-galactose  (cytosol)
   Genes: 1637512_._3_._peg_._1112

Carotenoid biosynthesis
1. violaxanthin-neoxanthin isomerase (epoxide-opening) (rxn04757_c), EC 5.3.99.9
   Violaxanthin <=> Neoxanthin  (cytosol)
   Genes: 1637512_._3_._peg_._185 or 1637512_._3_._peg_._421
2. violaxanthin-neoxanthin isomerase (epoxide-opening) (rxn04760_c), EC 5.3.99.9
   9'-cis-Neoxanthin <=> 9-cis-Violaxanthin  (cytosol)
   Genes: 1637512_._3_._peg_._185 or 1637512_._3_._peg_._421

Cyanoamino acid metabolism
1. (Z)-phenylacetaldehyde-oxime hydro-lyase (rxn07454_c), EC 4.99.1.7
   (Z)-Phenylacetaldehyde oxime <=> H2O + Benzyl cyanide  (cytosol)
   Genes: 1637512_._3_._peg_._839

Metabolism of xenobiotics by cytochrome P450
1. Trichloroethanol:NAD+ oxidoreductase (rxn04908_c), EC 1.1.1.1
   NADH + H+ + Chloral hydrate <=> H2O + NAD + Trichloroethanol  (cytosol)
   Genes: 1637512_._3_._peg_._1686 or 1637512_._3_._peg_._1693 or 1637512_._3_._peg_._1706

Glycerolipid metabolism
1. ATP:glycerol 3-phosphotransferase (rxn00615_c), EC 2.7.1.30
   ATP + Glycerol <=> ADP + H+ + Glycerol-3-phosphate  (cytosol)
   Genes: 1637512_._3_._peg_._1474
2. Glycerol:NAD+ oxidoreductase (rxn00763_c), EC 1.1.1.-, 1.1.1.1, 1.1.1.21
   NAD + Glycerol <=> NADH + H+ + D-Glyceraldehyde  (cytosol)
   Genes: 1637512_._3_._peg_._1686 or 1637512_._3_._peg_._1693 or 1637512_._3_._peg_._1706

Ascorbate and aldarate metabolism
1. rxn07493 (rxn07493_c), EC 2.7.7.-, 2.7.7.69
   Phosphate + H+ + GDP-L-galactose <=> GDP + L-Galactose 1-phosphate  (cytosol)
   Genes: 1637512_._3_._peg_._637

Glycosphingolipid biosynthesis - ganglio series
1. CMP-N-acetylneuraminate:alpha-N-acetylneuraminyl-2,3-beta-D-galactoside alpha-2,8-N-acetylneuraminyltransferase (rxn06735_c), EC 2.4.99.8
   CMP-N-acetylneuraminate + GM3 <=> CMP + H+ + GD3  (cytosol)
   Genes: 1637512_._3_._peg_._967
2. D-Galactosyl-N-acetyl-D-galactosaminyl-(N-acetylneuraminyl)-D- galactosyl-D-glucosylceramide galactohydrolase (rxn11612_c), EC 3.2.1.23
   H2O + GM1 <=> Galactose + GM2  (cytosol)
   Genes: 1637512_._3_._peg_._1112

L-methionine salvage from L-homocysteine
1. S-methylmethionine homocysteine transmethylase (rxn08703_c), EC 2.1.1.10
   Homocysteine + S-Methyl-L-methionine <=> 2 L-Methionine + H+  (cytosol)
   Genes: 1637512_._3_._peg_._332

vicianin bioactivation
1. rxn02604 (rxn02604_c), EC 3.2.1.119
   Mandelonitrile + Vicianose <=> H2O + (R)-Vicianin  (cytosol)
   Genes: 1637512_._3_._peg_._1151 or 1637512_._3_._peg_._1298

L-lysine biosynthesis V
1. rxn04658 (rxn04658_c), EC 1.2.1.-
   NADPH + H+ + N2-Acetyl-L-aminoadipyl-delta-phosphate => NADP + Phosphate + N2-Acetyl-L-aminoadipate semialdehyde  (cytosol)
   Genes: 1637512_._3_._peg_._1183

Drug metabolism - other enzymes
1. 5-fluorouridine monophosphate:diphosphate phospho-alpha-D-ribosyl-transferase (rxn11759_c), EC 2.4.2.10
   PRPP + 5-FU <=> PPi + 5-Fluorouridine monophosphate  (cytosol)
   Genes: 1637512_._3_._peg_._1277
2. 5'-deoxy-5-fluorocytidine aminohydrolase (rxn11749_c), EC 3.5.4.5
   H2O + H+ + 5'-Deoxy-5-fluorocytidine <=> NH3 + Doxifluridine  (cytosol)
   Genes: 1637512_._3_._peg_._964

C5-Branched dibasic acid metabolism
1. methyloxaloacetate carboxy-lyase (2-oxobutanoate-forming) (rxn00736_c), EC 4.1.1.3
   CO2 + 2-Oxobutyrate <=> H+ + Methyloxaloacetate  (cytosol)
   Genes: 1637512_._3_._peg_._1224

sedoheptulose bisphosphate bypass
1. ATP:Sedoheptulose 7-phosphate 1-phosphotransferase (rxn01343_c), EC 2.7.1.11
   ATP + Sedoheptulose7-phosphate <=> ADP + H+ + Sedoheptulose 1,7-bisphosphate  (cytosol)
   Genes: 1637512_._3_._peg_._621 or (1637512_._3_._peg_._1725 or 1637512_._3_._peg_._1726)

pentose phosphate pathway (oxidative branch) I
1. D-glucose-6-phosphate:NADP+ 1-oxidoreductase (rxn00604_c), EC 1.1.1.363, 1.1.1.49
   NADP + D-glucose-6-phosphate <=> NADPH + H+ + 6-phospho-D-glucono-1-5-lactone  (cytosol)
   Genes: 1637512_._3_._peg_._861

Folate biosynthesis
1. 7,8-dihydropteroate:L-glutamate ligase (ADP-forming) (rxn01603_c), EC 6.3.2.12, 6.3.2.17
   ATP + L-Glutamate + Dihydropteroate => ADP + Phosphate + H+ + Dihydrofolate  (cytosol)
   Genes: 1637512_._3_._peg_._21 and 1637512_._3_._peg_._21
2. Tetrahydrofolate:L-glutamate gamma-ligase (ADP-forming) (rxn00689_c), EC 6.3.2.17
   ATP + L-Glutamate + Tetrahydrofolate => ADP + Phosphate + H+ + THF-L-glutamate  (cytosol)
   Genes: 1637512_._3_._peg_._21 and 1637512_._3_._peg_._21

2'-deoxymugineic acid phytosiderophore biosynthesis
1. S-adenosyl-L-methionine:S-adenosyl-L-methionine 3-amino-3-carboxypropyltransferase (rxn00055_c), EC 2.5.1.43
   3 S-Adenosyl-L-methionine <=> 4 H+ + 3 5-Methylthioadenosine + Nicotianamine  (cytosol)
   Genes: 1637512_._3_._peg_._1606

superpathway of pentose and pentitol degradation
1. D-Arabinonate hydro-lyase (rxn02172_c), EC 4.2.1.5
   D-Arabinonate <=> H2O + 2-Dehydro-3-deoxy-D-xylonate  (cytosol)
   Genes: 1637512_._3_._peg_._1437 or 1637512_._3_._peg_._279 or 1637512_._3_._peg_._551

Fatty acid biosynthesis
1. FabH (rxn08766_c), EC 2.3.1.180
   CoA + CO2 + Acetoacetyl-ACP => Acetyl-CoA + Malonyl-acyl-carrierprotein-  (cytosol)
2. fatty-acyl-ACP hydrolase (rxn09456_c), EC 3.1.2.14
   ocdca + ACP => H2O + Octadecanoyl-ACP  (cytosol)

superpathway of chorismate metabolism
1. 1,4-dihydroxy-2-naphthoate octaprenyltransferase (rxn08333_c), EC 2.5.1.74
   1-4-Dihydroxy-2-naphthoate + Farnesylfarnesylgeraniol => CO2 + PPi + 2-Demethylmenaquinol 8  (cytosol)

L-isoleucine degradation I
1. (S)-3-methyl-2-oxopentanoate:NAD+ 2-oxidoreductase (CoA-methylbutanoylating) (rxn02269_c), EC 1.2.1.-, 1.2.1.25
   NAD + CoA + 3MOP => NADH + CO2 + 2-Methylbutyryl-CoA  (cytosol)

L-leucine degradation I
1. 4-methyl-2-oxopentanoate:NAD+ oxidoreductase (CoA-mehtylpropanoylating) (rxn01207_c), EC 1.2.1.25
   NAD + CoA + 4MOP => NADH + CO2 + Isovaleryl-CoA  (cytosol)

enterobacterial common antigen biosynthesis
1. UDP-N-acetyl-D-glucosamine:undecaprenyl-phosphate N-acetyl-D-glucosamine phosphotransferase (rxn08040_c), EC 2.7.8.33
   UDP-N-acetylglucosamine + Undecaprenylphosphate => UMP + Undecaprenyl diphospho N-acetyl-glucosamine  (cytosol)